A KEGG organism pathway
Organism: Weissella koreensis (Prokaryotes > Bacteria > Bacilli > Weissella)
Projected from a reference pathway through KEGG orthologs, so not all of it need apply to this organism.

Reaction sequence 1
Step 1: beta-D-Glucose 6-phosphate => D-Glucono-1,5-lactone 6-phosphate. beta-D-Glucose 6-phosphate + NADP+ <=> D-Glucono-1,5-lactone 6-phosphate + NADPH + H+ (R02736, EC 1.1.1.363, 1.1.1.49). Catalysed by glucose-6-phosphate 1-dehydrogenase: WKK_02545. Alternatively: beta-D-Glucose 6-phosphate + NAD+ <=> D-Glucono-1,5-lactone 6-phosphate + NADH + H+ (R10907, EC 1.1.1.363). Catalysed by glucose-6-phosphate 1-dehydrogenase: WKK_02545.
Step 2: D-Glucono-1,5-lactone 6-phosphate => 6-Phospho-D-gluconate. D-Glucono-1,5-lactone 6-phosphate + H2O <=> 6-Phospho-D-gluconate (R02035, EC 3.1.1.31). Catalysed by 6-phosphogluconolactonase: WKK_05535.
Step 3: 6-Phospho-D-gluconate => D-Ribulose 5-phosphate. 6-Phospho-D-gluconate + NADP+ <=> D-Ribulose 5-phosphate + CO2 + NADPH + H+ (R01528, EC 1.1.1.44). Catalysed by 6-phosphogluconate dehydrogenase: WKK_04190, WKK_02975. Alternatively: 6-Phospho-D-gluconate + NAD+ <=> D-Ribulose 5-phosphate + CO2 + NADH + H+ (R10221, EC 1.1.1.343). Catalysed by 6-phosphogluconate dehydrogenase: WKK_04190, WKK_02975.

Reaction sequence 2 (genes listed for only part of it)
Step 1: beta-D-Glucose 6-phosphate => D-Glucono-1,5-lactone 6-phosphate. Reaction R02736 (WKK_02545), as in step 1 of reaction sequence 1. Alternatively: Reaction R10907 (WKK_02545), as in step 1 of reaction sequence 1.
Step 2: D-Glucono-1,5-lactone 6-phosphate => 6-Phospho-D-gluconate. Reaction R02035 (WKK_05535), as in step 2 of reaction sequence 1.
Step 3: 6-Phospho-D-gluconate => D-Ribulose 5-phosphate. Reaction R01528 (WKK_04190, WKK_02975), as in step 3 of reaction sequence 1. Alternatively: Reaction R10221 (WKK_04190, WKK_02975), as in step 3 of reaction sequence 1.
Step 4: D-Ribulose 5-phosphate <=> D-Xylulose 5-phosphate (R01529, EC 5.1.3.1). Catalysed by ribulose-phosphate 3-epimerase: WKK_00680.
Step 5: From the product of step 3: D-Ribulose 5-phosphate <=> D-Ribose 5-phosphate. D-Ribose 5-phosphate <=> D-Ribulose 5-phosphate (R01056, EC 5.3.1.6). Catalysed by ribose 5-phosphate isomerase A: WKK_04160.
Step 6: D-Ribose 5-phosphate + D-Xylulose 5-phosphate <=> Sedoheptulose 7-phosphate + D-Glyceraldehyde 3-phosphate. Reaction R01641. No gene is listed for this step.
Step 7: Sedoheptulose 7-phosphate + D-Glyceraldehyde 3-phosphate <=> D-Erythrose 4-phosphate + D-Fructose 6-phosphate. Reaction R08575. No gene is listed for this step.
Step 8: D-Erythrose 4-phosphate + D-Xylulose 5-phosphate <=> D-Fructose 6-phosphate + D-Glyceraldehyde 3-phosphate. Reaction R01067. No gene is listed for this step.
Step 9: D-Fructose 6-phosphate <=> alpha-D-Glucose 6-phosphate. alpha-D-Glucose 6-phosphate <=> D-Fructose 6-phosphate (R13199, EC 5.3.1.9). Catalysed by glucose-6-phosphate isomerase: pgi (WKK_05075).
Step 10: alpha-D-Glucose 6-phosphate <=> beta-D-Glucose 6-phosphate (R02739, EC 5.3.1.9). Catalysed by glucose-6-phosphate isomerase: pgi.

Further reactions
D-Fructose 1,6-bisphosphate <=> D-Glyceraldehyde 3-phosphate. D-Fructose 1,6-bisphosphate <=> Glycerone phosphate + D-Glyceraldehyde 3-phosphate (R01068, EC 4.1.2.13). Catalysed by fructose-bisphosphate aldolase, class II: WKK_00305.
D-Ribose 5-phosphate <=> 5-Phospho-alpha-D-ribose 1-diphosphate. ATP + D-Ribose 5-phosphate <=> AMP + 5-Phospho-alpha-D-ribose 1-diphosphate (R01049, EC 2.7.6.1). Catalysed by ribose-phosphate pyrophosphokinase: WKK_02525, WKK_05495.
2-Dehydro-3-deoxy-D-gluconate => 2-Dehydro-3-deoxy-6-phospho-D-gluconate. ATP + 2-Dehydro-3-deoxy-D-gluconate <=> ADP + 2-Dehydro-3-deoxy-6-phospho-D-gluconate (R01541, EC 2.7.1.45). Catalysed by 2-dehydro-3-deoxygluconokinase: WKK_02205.
D-Xylulose 5-phosphate => D-Glyceraldehyde 3-phosphate. D-Xylulose 5-phosphate + Orthophosphate <=> Acetyl phosphate + D-Glyceraldehyde 3-phosphate + H2O (R01621, EC 4.1.2.9). Catalysed by xylulose-5-phosphate/fructose-6-phosphate phosphoketolase: WKK_03260.
alpha-D-Glucose 6-phosphate <=> beta-D-Fructose 6-phosphate (R02740, EC 5.3.1.9). Catalysed by glucose-6-phosphate isomerase: pgi.
D-Gluconic acid => 6-Phospho-D-gluconate. ATP + D-Gluconic acid <=> ADP + 6-Phospho-D-gluconate (R01737, EC 2.7.1.12). Catalysed by gluconokinase: WKK_05810.
D-Ribose <=> D-Ribose 5-phosphate. ATP + D-Ribose <=> ADP + D-Ribose 5-phosphate (R01051, EC 2.7.1.15). Catalysed by ribokinase: WKK_03095.
alpha-D-Ribose 1-phosphate <=> D-Ribose 5-phosphate (R01057, EC 5.4.2.2, 5.4.2.7). Catalysed by phosphoglucomutase: WKK_00655; phosphopentomutase: WKK_04240.
2-Deoxy-D-ribose 1-phosphate <=> 2-Deoxy-D-ribose 5-phosphate (R02749, EC 5.4.2.7). Catalysed by phosphopentomutase: WKK_04240.
2-Deoxy-D-ribose 5-phosphate <=> D-Glyceraldehyde 3-phosphate. 2-Deoxy-D-ribose 5-phosphate <=> D-Glyceraldehyde 3-phosphate + Acetaldehyde (R01066, EC 4.1.2.4). Catalysed by deoxyribose-phosphate aldolase: WKK_04235.
Deoxyribose <=> 2-Deoxy-D-ribose 5-phosphate. 2-Deoxy-D-ribose 5-phosphate + ADP <=> Deoxyribose + ATP (R02750, EC 2.7.1.15). Catalysed by ribokinase: WKK_03095.

This pathway is Pentose phosphate pathway - Weissella koreensis.
KEGG pathway wko00030
Class: Metabolism > Carbohydrate metabolism

The pentose phosphate pathway is a process of glucose turnover that produces NADPH as reducing equivalents and pentoses as essential parts of nucleotides. There are two different phases in the pathway. One is irreversible oxidative phase in which glucose-6P is converted to ribulose-5P by oxidative decarboxylation, and NADPH is generated. The other is reversible non-oxidative phase in which phosphorylated sugars are interconverted to generate xylulose-5P, ribulose-5P, and ribose-5P. Phosphoribosyl pyrophosphate (PRPP) formed from ribose-5P is an activated compound used in the biosynthesis of histidine and purine/pyrimidine nucleotides. This pathway map also shows the Entner-Doudoroff pathway where 6-P-gluconate is dehydrated and then cleaved into pyruvate and glyceraldehyde-3P.

Modules complete in this genome
PRPP biosynthesis, ribose-5P => PRPP (M00005)
Pentose phosphate pathway, oxidative phase, glucose-6P => ribulose-5P (M00006)
